Organism: [Eubacterium] siraeum DSM 15702. Proteins placed by automatic annotation (unreviewed entries).

Sub-pathway: iminoaspartate from L-aspartate (oxidase route)
Step 1 of 1: L-aspartate oxidase (EC 1.4.3.16). Genes: EUBSIR_00062 (B0MJT5)
  L-aspartate + O2 = iminosuccinate + H2O2 [RHEA:25876]

Sub-pathway: nicotinate D-ribonucleotide from nicotinate
Step 1 of 1: nicotinate phosphoribosyltransferase (EC 6.3.4.21). Genes: pncB (EUBSIR_01777, B0MPL4)
  5-phospho-alpha-D-ribose 1-diphosphate + nicotinate + ATP + H2O = nicotinate beta-D-ribonucleotide + ADP + phosphate + diphosphate [RHEA:36163]

Sub-pathway: nicotinate D-ribonucleotide from quinolinate
Step 1 of 1: nicotinate-nucleotide diphosphorylase (carboxylating) (EC 2.4.2.19). Genes: nadC (EUBSIR_00061, B0MJT4)
  nicotinate beta-D-ribonucleotide + CO2 + diphosphate = quinolinate + 5-phospho-alpha-D-ribose 1-diphosphate + 2 H(+) [RHEA:12733]

Sub-pathway: deamido-NAD(+) from nicotinate D-ribonucleotide
Step 1 of 1: nicotinate-nucleotide adenylyltransferase (EC 2.7.7.18). Genes: nadD (EUBSIR_02476, B0MRJ9)
  nicotinate beta-D-ribonucleotide + ATP + H(+) = deamido-NAD(+) + diphosphate [RHEA:22860]

Sub-pathway: NAD(+) from deamido-NAD(+) (L-Gln route)
Step 1 of 1: NAD(+) synthase (glutamine-hydrolyzing) (EC 6.3.5.1). Genes: nadE (EUBSIR_02685, B0MS48)
  deamido-NAD(+) + L-glutamine + ATP + H2O = L-glutamate + AMP + diphosphate + NAD(+) + H(+) [RHEA:24384]

Not placed at a step:
Other members. Genes: nadA (EUBSIR_00890, B0MM41)

Pathway: NAD(+) biosynthesis (cofactor biosynthesis) in [Eubacterium] siraeum DSM 15702.
